Pathway: Apoptosis - Natator depressus (flatback sea turtle)
KEGG pathway nds04210
Organism: Natator depressus (flatback sea turtle) (Eukaryotes > Animals > Reptiles > Testudines)
Derived from the reference map by orthology, which does not show that the pathway is active here.
Only part of this genome's gene assignments is listed here.
Class: Cellular Processes > Cell growth and death

Interactions and regulation (reference wiring, genes placed by orthology):
- Key: -> activation, -| inhibition, => induced expression, =| repressed expression, --- binding, -+- dissociation, ..> indirect effect, -/- lost interaction, ... state change.
- TNFSF10 -> 141978269 [TNFRSF10A_B]
- 141978269 [TNFRSF10A_B] -> FADD
- FADD -> CASP10
- CASP10 -> BID
- FASLG -> FAS
- FAS -> FADD; DAXX
- DAXX -> MAP3K5
- MAP3K5 -> MAPK10/MAPK8/MAPK9 (phosphorylation)
- MAPK10/MAPK8/MAPK9 -| BCL2L1; BCL2 (phosphorylation)
- MAPK10/MAPK8/MAPK9 -> BID
- MAPK10/MAPK8/MAPK9 -> BAD; JUN; FOS (phosphorylation)
- BAD -| BCL2
- BCL2 -| 141976718 [BAX]; BAK1
- BCL2L1 -| 141976718 [BAX]; BAK1
- FOS => TP53; FAS; FASLG; BCL2L11
- JUN => TP53; FAS; FASLG; BCL2L11
- CFLAR -| CASP10
- the complex of TRAF2 + ERN2/ERN1 -> MAP3K5
- EIF2AK3 phosphorylates EIF2S1
- EIF2S1 -> ATF4
- ATF4 => DDIT3
- DDIT3 -| BCL2L1; BCL2 (indirect effect)
- Calcium cation -> CAPN11 group (CAPN11, CAPN1, CAPN12, CAPN2)
- TNF -> TNFRSF1A
- TNFRSF1A -> the complex of FADD + TRADD; the complex of TRAF2 + 141982656 [RIPK1] + TRADD
- the complex of FADD + TRADD -> CASP10
- TRAF2 -> DAB2IP; MAP3K14
- DAB2IP -> MAP3K5
- MAP3K14 -> CHUK/IKBKB/IKBKG (phosphorylation)
- CHUK/IKBKB/IKBKG phosphorylates NFKBIA
- NFKBIA -+- NFKB1/RELA
- NFKB1/RELA => PTPN13; CFLAR; BIRC2/XIAP; GADD45B/GADD45G/GADD45A; TRAF2; BCL2L1; BCL2A1
- the complex of CASP2 + PIDD1 -> BID
- CTSB group (CTSB, CTSC, NAPSA, CTSD, CTSF, CTSH, CTSK, CTSL, CTSW, CTSZ, 141977027 [CTSK], 141977741 [CTSL]) -| BCL2L1; BCL2; BIRC2/XIAP
- CTSB group -> BID
- BIRC2/XIAP -| CASP9; CASP3; CASP7/141978225 [CASP7]
- CASP7/141978225 [CASP7] -| PARP1 group (PARP1, PARP2, PARP4, PARP3)
- CASP3 -| SPTAN1; PARP1 group; DFFA
- CASP9 -| PARP1 group
- CASP9 -> PLA2G12A; CASP3; CASP7/141978225 [CASP7]
- PLA2G12A -| LMNA
- MCL1 -| BCL2L11
- BCL2L11 -| BCL2L1; BCL2
- BCL2L11 -> 141976718 [BAX]
- DIABLO -| BIRC2/XIAP
- SEPTIN4 -| BIRC2/XIAP
- HTRA2 -| BIRC2/XIAP
- ATM -> TP53 (phosphorylation)
- TP53 => BAK1; 141976718 [BAX]; PIDD1; BID; APAF1; FAS; 141978269 [TNFRSF10A_B]; PMAIP1
- PMAIP1 -| BCL2; BCL2L1
- CYCS/141996013 [CYC] -> CASP9
- CYCS/141996013 [CYC] --- APAF1
- APAF1 -> CASP9
- NGF -> NTRK1
- NTRK1 -> PIK3CD group (PIK3CD, PIK3CA, PIK3CB, PIK3R2, PIK3R1, PIK3R3, 141978838 [PIK3CA_B_D]); HRAS group (HRAS, KRAS, NRAS, 141976712 [KRAS]) (indirect effect)
- HRAS group -> RAF1
- RAF1 -> MAP2K1/MAP2K2 (phosphorylation)
- MAP2K1/MAP2K2 -> MAPK1/141988425 [ERK] (phosphorylation)
- MAPK1/141988425 [ERK] => BCL2 (indirect effect)
- PIK3CD group -> Phosphatidylinositol-3,4,5-trisphosphate
- Phosphatidylinositol-3,4,5-trisphosphate -> PDPK1
- PDPK1 -> AKT2/AKT3/AKT1 (phosphorylation)
- AKT2/AKT3/AKT1 -| BAD (phosphorylation)
- AKT2/AKT3/AKT1 -> CHUK/IKBKB/IKBKG (phosphorylation)
- CSF2RB/141979310 [CSF2RB] -> HRAS group
- CSF2RB/141979310 [CSF2RB] -> PIK3CD group (indirect effect)

Genes:
- PIK3CD (141974319): phosphatidylinositol-4,5-bisphosphate 3-kinase catalytic subunit alpha/beta/delta [K00922; EC 2.7.1.153]
- 141978838: phosphatidylinositol-4,5-bisphosphate 3-kinase catalytic subunit alpha/beta/delta [K00922; EC 2.7.1.153]
- PIK3CA (141993830): phosphatidylinositol-4,5-bisphosphate 3-kinase catalytic subunit alpha/beta/delta [K00922; EC 2.7.1.153]
- PIK3CB (141994023): phosphatidylinositol-4,5-bisphosphate 3-kinase catalytic subunit alpha/beta/delta [K00922; EC 2.7.1.153]
- ENDOG (141999712): endonuclease G, mitochondrial [K01173]
- CTSC (141989552): cathepsin C [K01275; EC 3.4.14.1]
- CTSB (141984397): cathepsin B [K01363; EC 3.4.22.1]
- 141977741: cathepsin L [K01365; EC 3.4.22.15]
- CTSL (141987637): cathepsin L [K01365; EC 3.4.22.15]
- CTSH (141995444): cathepsin H [K01366; EC 3.4.22.16]
- CAPN11 (141985183): calpain-1 [K01367; EC 3.4.22.52]
- CAPN1 (141990584): calpain-1 [K01367; EC 3.4.22.52]
- 141977027: cathepsin K [K01371; EC 3.4.22.38]
- CTSK (141977171): cathepsin K [K01371; EC 3.4.22.38]
- CTSF (141990540): cathepsin F [K01373; EC 3.4.22.41]
- NAPSA (141976447): cathepsin D [K01379; EC 3.4.23.5]
- CTSD (141988829): cathepsin D [K01379; EC 3.4.23.5]
- APAF1 (141980538): apoptotic protease-activating factor [K02084]
- BAD (141991443): Bcl-2-antagonist of cell death [K02158]
- 141976718: apoptosis regulator BAX [K02159]
- BCL2 (141982677): apoptosis regulator Bcl-2 [K02161]
- BCL2A1 (141994563): hematopoietic Bcl-2-related protein A1 [K02162]
- CASP2 (141974670): caspase 2 [K02186; EC 3.4.22.55]
- CASP3 (141986592): caspase 3 [K02187; EC 3.4.22.56]
- DAXX (141999078): death-associated protein 6 [K02308]
- DFFA (141974339): DNA fragmentation factor, 45 kD, alpha subunit [K02310]
- FADD (141990035): FAS-associated death domain protein [K02373]
- PTPN13 (141986245): tyrosine-protein phosphatase non-receptor type 13 [K02374]
- MCL1 (141977490): myeloid leukemia cell differntiation protein MCL-1 [K02539]
- NFKB1 (141986307): nuclear factor NF-kappa-B p105 subunit [K02580]
- NGF (141975524): nerve growth factor, beta [K02582]
- PIK3R2 (141977940): phosphoinositide-3-kinase regulatory subunit alpha/beta/delta [K02649]
- PIK3R1 (141987374): phosphoinositide-3-kinase regulatory subunit alpha/beta/delta [K02649]
- PIK3R3 (141992573): phosphoinositide-3-kinase regulatory subunit alpha/beta/delta [K02649]
- HRAS (141988787): GTPase HRas [K02833]
- 141982656: receptor-interacting serine/threonine-protein kinase 1 [K02861; EC 2.7.11.1]
- TNF (141998265): tumor necrosis factor superfamily, member 2 [K03156]
- TNFRSF1A (142000543): tumor necrosis factor receptor superfamily member 1A [K03158]
- TRADD (141996493): tumor necrosis factor receptor type 1-associated DEATH domain protein [K03171]
- TRAF2 (141999857): TNF receptor-associated factor 2 [K03173; EC 2.3.2.27]
- NTRK1 (141977014): neurotrophic tyrosine kinase receptor type 1 [K03176; EC 2.7.10.1]
- EIF2S1 (141989132): translation initiation factor 2 subunit 1 [K03237]
- CAPN12 (141976775): calpain-2 [K03853; EC 3.4.22.53]
- CAPN2 (141985257): calpain-2 [K03853; EC 3.4.22.53]
- RAF1 (141990671): RAF proto-oncogene serine/threonine-protein kinase [K04366; EC 2.7.11.1]
- MAP2K1 (141995404): mitogen-activated protein kinase kinase 1 [K04368; EC 2.7.12.2]
- MAP2K2 (141977891): mitogen-activated protein kinase kinase 2 [K04369; EC 2.7.12.2]
- 141988425: mitogen-activated protein kinase 1/3 [K04371; EC 2.7.11.24]
- MAPK1 (141999611): mitogen-activated protein kinase 1/3 [K04371; EC 2.7.11.24]
- ATF4 (141980329): cyclic AMP-dependent transcription factor ATF-4 [K04374]
- FOS (141989378): proto-oncogene protein c-fos [K04379]
- FASLG (141992824): tumor necrosis factor ligand superfamily member 6 [K04389]
- FAS (141991649): tumor necrosis factor receptor superfamily member 6 [K04390]
- PLA2G12A (141986340): caspase 6 [K04396; EC 3.4.22.59]
- 141978225: caspase 7 [K04397; EC 3.4.22.60]
- CASP7 (141991723): caspase 7 [K04397; EC 3.4.22.60]
- CASP9 (141974417): caspase 9 [K04399; EC 3.4.22.62]
- CASP10 (141995626): caspase 10 [K04400; EC 3.4.22.63]
- GADD45B (141977845): growth arrest and DNA-damage-inducible protein [K04402]
- GADD45G (141988219): growth arrest and DNA-damage-inducible protein [K04402]
- GADD45A (141992928): growth arrest and DNA-damage-inducible protein [K04402]
- MAP3K5 (141984930): mitogen-activated protein kinase kinase kinase 5 [K04426; EC 2.7.11.25]
- MAPK10 (141986243): mitogen-activated protein kinase 8/9/10 (c-Jun N-terminal kinase) [K04440; EC 2.7.11.24]
- MAPK8 (141990847): mitogen-activated protein kinase 8/9/10 (c-Jun N-terminal kinase) [K04440; EC 2.7.11.24]
- MAPK9 (141991920): mitogen-activated protein kinase 8/9/10 (c-Jun N-terminal kinase) [K04440; EC 2.7.11.24]
- JUN (141992945): transcription factor AP-1 [K04448]
- TP53 (141979030): tumor protein p53 [K04451]
- DDIT3 (141975233): DNA damage-inducible transcript 3 [K04452]
- AKT2 (141976647): RAC serine/threonine-protein kinase [K04456; EC 2.7.11.1]
- AKT3 (141985125): RAC serine/threonine-protein kinase [K04456; EC 2.7.11.1]
- AKT1 (141989535): RAC serine/threonine-protein kinase [K04456; EC 2.7.11.1]
- MAP3K14 (141978409): mitogen-activated protein kinase kinase kinase 14 [K04466; EC 2.7.11.25]
- CHUK (141990870): inhibitor of nuclear factor kappa-B kinase subunit alpha [K04467; EC 2.7.11.10]
- BCL2L1 (141997607): Bcl-2-like 1 (apoptosis regulator Bcl-X) [K04570]
- TNFSF10 (141993374): tumor necrosis factor ligand superfamily member 10 [K04721]
- 141978269: tumor necrosis factor receptor superfamily member 10A/B [K04722]
- CFLAR (141996120): CASP8 and FADD-like apoptosis regulator [K04724]
- XIAP (141993164): E3 ubiquitin-protein ligase XIAP [K04725; EC 2.3.2.27]
- BID (141977310): BH3 interacting domain death agonist [K04726]
- AIFM1 (141994178): apoptosis-inducing factor 1 [K04727; EC 1.-.-.-]
- ATM (141990421): serine-protein kinase ATM [K04728; EC 2.7.11.1]
- NFKBIA (141990128): NF-kappa-B inhibitor alpha [K04734]
- RELA (141991431): transcription factor p65 [K04735]
- 141979310: cytokine receptor common subunit beta [K04738]
- CSF2RB (141985782): cytokine receptor common subunit beta [K04738]
- ITPR1 (141990405): inositol 1,4,5-triphosphate receptor type 1 [K04958]
- ITPR2 (141976301): inositol 1,4,5-triphosphate receptor type 2 [K04959]
- SPTAN1 (141999972): spectrin alpha, non-erythrocytic (fodrin) [K06114]
- PDPK1 (141994675): 3-phosphoinositide dependent protein kinase-1 [K06276; EC 2.7.11.1]
- IKBKB (141978109): inhibitor of nuclear factor kappa-B kinase subunit beta [K07209; EC 2.7.11.10]
- IKBKG (141976551): inhibitor of nuclear factor kappa-B kinase subunit gamma [K07210]
- 141987536: tubulin alpha chain-like [K07374]
- 141995692: tubulin alpha-4A chain [K07374]
- 141988900: perforin-1-like [K07818]
- 141988949: perforin-1-like [K07818]
- 141989833: perforin-1-like [K07818]
- KRAS (141976441): GTPase KRas [K07827]
- 141976712: GTPase KRas [K07827]
- NRAS (141975739): GTPase NRas [K07828]
- CTSZ (141997403): cathepsin X [K08568; EC 3.4.18.1]
- CTSW (141990528): cathepsin W [K08569; EC 3.4.22.-]
- HTRA2 (141987007): HtrA serine peptidase 2 [K08669; EC 3.4.21.108]
- CYCS (141981701): cytochrome c [K08738]
- 141996013: cytochrome c [K08738]
- ERN2 (141994693): serine/threonine-protein kinase/endoribonuclease IRE1 [K08852; EC 2.7.11.1, 3.1.26.-]
- ERN1 (141999082): serine/threonine-protein kinase/endoribonuclease IRE1 [K08852; EC 2.7.11.1, 3.1.26.-]
- EIF2AK3 (141986871): eukaryotic translation initiation factor 2-alpha kinase 3 [K08860; EC 2.7.11.1]
- PIDD1 (141988803): leucine-rich repeats and death domain-containing protein [K10130]
- PMAIP1 (141988077): phorbol-12-myristate-13-acetate-induced protein 1 [K10131]
- DIABLO (141999516): diablo [K10522]
- PARP4 (141990572): protein mono-ADP-ribosyltransferase 3/4 [K10798; EC 2.4.2.-]
- PARP3 (141990743): protein mono-ADP-ribosyltransferase 3/4 [K10798; EC 2.4.2.-]
- LMNA (141977406): lamin A/C [K12641]
- BAK1 (141975615): Bcl-2 homologous antagonist/killer [K14021]
- BIRC2 (141990192): baculoviral IAP repeat-containing protein 2/3 [K16060]
- BCL2L11 (141985572): Bcl-2-like protein 11 [K16341]
- SEPTIN4 (142000445): septin 4 [K16943]
- DAB2IP (141999878): disabled homolog 2-interacting protein [K19901]
- PARP1 (141985243): poly [ADP-ribose] polymerase 1 [K24070; EC 2.4.2.30]
- PARP2 (141997906): poly [ADP-ribose] polymerase 2 [K28005; EC 2.4.2.30]
